S-adenosyl-L-methionine biosynthesis in Metarhizium robertsii ARSEF 23

Class: Amino-acid biosynthesis. Proteins placed by automatic annotation (unreviewed entries).

Sub-pathway: S-adenosyl-L-methionine from L-methionine
Step 1 of 1: methionine adenosyltransferase (EC 2.5.1.6). Genes: MAA_04279 (E9EW80)
  L-methionine + ATP + H2O = S-adenosyl-L-methionine + phosphate + diphosphate [RHEA:21080]

Not placed at a step:
Other members. Genes: MAA_09176 (E9FA77)
